# Thiamine metabolism - Paenibacillus stellifer
KEGG pathway pste00730
Organism: Paenibacillus stellifer (Prokaryotes > Bacteria > Bacilli > Paenibacillus)
The steps and any description are KEGG's general ones. This genome's genes are matched to them by orthology.
Only part of this genome's gene assignments is listed here.
Class: Metabolism > Metabolism of cofactors and vitamins

Thiamine salvage pathway, HMP/HET => TMP (module M00899, complete in this genome):
1) 5-(2-Hydroxyethyl)-4-methylthiazole => 4-Methyl-5-(2-phosphooxyethyl)thiazole. ATP + 5-(2-Hydroxyethyl)-4-methylthiazole <=> ADP + 4-Methyl-5-(2-phosphooxyethyl)thiazole (R04448, EC 2.7.1.50). Catalysed by hydroxyethylthiazole kinase: PSTEL_12705.
2) New starting compound: 4-Amino-5-hydroxymethyl-2-methylpyrimidine => 4-Amino-2-methyl-5-(phosphooxymethyl)pyrimidine. ATP + 4-Amino-5-hydroxymethyl-2-methylpyrimidine <=> ADP + 4-Amino-2-methyl-5-(phosphooxymethyl)pyrimidine (R03471, EC 2.7.1.49). Catalysed by hydroxymethylpyrimidine/phosphomethylpyrimidine kinase: PSTEL_12695.
3) 4-Amino-2-methyl-5-(phosphooxymethyl)pyrimidine => 4-Amino-5-hydroxymethyl-2-methylpyrimidine diphosphate. ATP + 4-Amino-2-methyl-5-(phosphooxymethyl)pyrimidine <=> ADP + 4-Amino-5-hydroxymethyl-2-methylpyrimidine diphosphate (R04509, EC 2.7.4.7). Catalysed by hydroxymethylpyrimidine/phosphomethylpyrimidine kinase: PSTEL_12695.
4) 4-Amino-5-hydroxymethyl-2-methylpyrimidine diphosphate + 4-Methyl-5-(2-phosphooxyethyl)thiazole => Thiamin monophosphate. 4-Amino-5-hydroxymethyl-2-methylpyrimidine diphosphate + 4-Methyl-5-(2-phosphooxyethyl)thiazole <=> Diphosphate + Thiamin monophosphate (R03223, EC 2.5.1.3). Catalysed by thiamine-phosphate pyrophosphorylase: thiE (PSTEL_12690).

Thiamine biosynthesis, prokaryotes, AIR (+ DXP/tyrosine) => TMP/TPP (module M00127, partly present):
1) Sulfur-carrier protein => Adenylyl-[sulfur-carrier protein]. Reaction R07459.
2) Adenylyl-[sulfur-carrier protein] => Thiocarboxy-[sulfur-carrier protein]. [Enzyme]-S-sulfanylcysteine + Adenylyl-[sulfur-carrier protein] + Reduced acceptor <=> AMP + Thiocarboxy-[sulfur-carrier protein] + [Enzyme]-cysteine + Acceptor (R07461, EC 2.8.1.4). Catalysed by tRNA uracil 4-sulfurtransferase: PSTEL_19620.
3) New starting compound: L-Tyrosine => Iminoglycine. L-Tyrosine + S-Adenosyl-L-methionine + Reduced acceptor <=> Iminoglycine + 4-Cresol + 5'-Deoxyadenosine + L-Methionine + Acceptor (R10246, EC 4.1.99.19). Catalysed by 2-iminoacetate synthase: PSTEL_10085, PSTEL_13385.
4) 1-Deoxy-D-xylulose 5-phosphate + Iminoglycine + Thiocarboxy-[sulfur-carrier protein] => 2-[(2R,5Z)-2-Carboxy-4-methylthiazol-5(2H)-ylidene]ethyl phosphate. 1-Deoxy-D-xylulose 5-phosphate + Iminoglycine + Thiocarboxy-[sulfur-carrier protein] <=> 2-[(2R,5Z)-2-Carboxy-4-methylthiazol-5(2H)-ylidene]ethyl phosphate + Sulfur-carrier protein + 2 H2O (R10247, EC 2.8.1.10). Catalysed by thiazole synthase: PSTEL_10080.
5) 2-[(2R,5Z)-2-Carboxy-4-methylthiazol-5(2H)-ylidene]ethyl phosphate => 2-(2-Carboxy-4-methylthiazol-5-yl)ethyl phosphate. Reaction R09977.
6) New starting compound: Aminoimidazole ribotide => 4-Amino-2-methyl-5-(phosphooxymethyl)pyrimidine. Aminoimidazole ribotide + S-Adenosyl-L-methionine <=> 4-Amino-2-methyl-5-(phosphooxymethyl)pyrimidine + 5'-Deoxyadenosine + L-Methionine + Formate + CO (R03472, EC 4.1.99.17). Catalysed by phosphomethylpyrimidine synthase: PSTEL_15280.
7) 4-Amino-2-methyl-5-(phosphooxymethyl)pyrimidine => 4-Amino-5-hydroxymethyl-2-methylpyrimidine diphosphate. Reaction R04509 (PSTEL_12695), as in step 3 of module M00899.
8) 4-Amino-5-hydroxymethyl-2-methylpyrimidine diphosphate + 2-(2-Carboxy-4-methylthiazol-5-yl)ethyl phosphate => Thiamin monophosphate. 4-Amino-5-hydroxymethyl-2-methylpyrimidine diphosphate + 2-(2-Carboxy-4-methylthiazol-5-yl)ethyl phosphate <=> Thiamin monophosphate + Diphosphate + CO2 (R10712, EC 2.5.1.3). Catalysed by thiamine-phosphate pyrophosphorylase: thiE.
9) Thiamin monophosphate => Thiamin diphosphate. Reaction R00617.

Further reactions:
- Thiamin monophosphate => Thiamine. Thiamin monophosphate + H2O <=> Thiamine + Orthophosphate (R02135, EC 3.1.3.1, 3.1.3.100). Catalysed by alkaline phosphatase: PSTEL_13675; ribosome biogenesis GTPase / thiamine phosphate phosphatase: PSTEL_12440, PSTEL_15840.
- Thiamine => Thiamin diphosphate. ATP + Thiamine <=> AMP + Thiamin diphosphate (R00619, EC 2.7.6.2). Catalysed by thiamine pyrophosphokinase: PSTEL_15585.
- Thiamin diphosphate => Thiamin monophosphate. Thiamin diphosphate + H2O <=> Thiamin monophosphate + Orthophosphate (R00615, EC 3.6.1.-). Catalysed by ribosome biogenesis GTPase / thiamine phosphate phosphatase: PSTEL_12440, PSTEL_15840.
- Thiamin diphosphate => Thiamin triphosphate. Thiamin diphosphate + ADP <=> Thiamin triphosphate + AMP (R11319, EC 2.7.4.3). Catalysed by adenylate kinase: PSTEL_24030.
- D-Glyceraldehyde 3-phosphate + Pyruvate => 1-Deoxy-D-xylulose 5-phosphate. Pyruvate + D-Glyceraldehyde 3-phosphate <=> 1-Deoxy-D-xylulose 5-phosphate + CO2 (R05636, EC 2.2.1.7). Catalysed by 1-deoxy-D-xylulose-5-phosphate synthase: PSTEL_18215.
- [Enzyme]-cysteine + L-Cysteine => [Enzyme]-S-sulfanylcysteine. [Enzyme]-cysteine + L-Cysteine <=> [Enzyme]-S-sulfanylcysteine + L-Alanine (R07460, EC 2.8.1.7). Catalysed by cysteine desulfurase: PSTEL_19625, PSTEL_20185.

Modules complete in this genome:
- Thiamine salvage pathway, HMP/HET => TMP (M00899)
